Pantothenate and CoA biosynthesis in unclassified Eggerthellaceae (metagenomic species pangenome msp_1557)
Subsystem of Gut microbiome atlas model msp_1557, a genome-scale metabolic model of unclassified Eggerthellaceae (metagenomic species pangenome msp_1557). It holds 9 reactions.
The model file names no subsystems; reactions are grouped by the subsystem or pathway that their identifiers have in BiGG, VMH, KEGG or MetaCyc, so a group may be only a fragment of its pathway.

reaction | equation | compartment | EC | gene rule | PMID
2-Acetolactate pyruvate-lyase (carboxylating) | 2 Pyruvate + H+ -> CO2 + ALCTT | cytosol | 2.2.1.6, 4.1.3.18 | - | -
2,3-Dihydroxy-3-methylbutanoate hydro-lyase | 2,3-Dihydroxy-isovalerate -> H2O + 3-Methyl-2-oxobutanoate | cytosol | 4.2.1.9 | - | -
CoA:apo-[acyl-carrier-protein] pantetheinephosphotransferase | CoA + apo-ACP -> Adenosine 3-5-bisphosphate + ACP | cytosol | 2.7.8.7 | - | -
ATP:pantothenate 4'-phosphotransferase | ATP + PAN -> ADP + 4-phosphopantothenate | cytosol | 2.7.1.33 | - | -
phosphopantothenate-cysteine ligase | CTP + L-Cysteine + 4-phosphopantothenate -> PPi + CMP + (R)-4'-Phosphopantothenoyl-L-cysteine | cytosol | 6.3.2.5 | - | -
N-[(R)-4'-Phosphopantothenoyl]-L-cysteine carboxy-lyase | H+ + (R)-4'-Phosphopantothenoyl-L-cysteine -> CO2 + Phosphopantetheine | cytosol | 4.1.1.36 | - | -
ATP:pantetheine-4'-phosphate adenylyltransferase | ATP + Phosphopantetheine <-> PPi + Dephospho-CoA | cytosol | 2.7.7.3 | - | -
ATP:dephospho-CoA 3'-phosphotransferase | ATP + Dephospho-CoA -> ADP + CoA | cytosol | 2.7.1.24 | - | -
Dephospho-CoA nucleotidohydrolase | H2O + Dephospho-CoA -> AMP + Phosphopantetheine | cytosol | 3.6.1.9 | - | -